Photosynthesis > CAM/C4 photosynthesis > phosphoenolpyruvate (PEP) carboxylase activity > PEP carboxylase
Musa acuminata, MapMan bin assignment (PLAZA 5.0)

Identifier: 1.4.1.1
Parent bin: Photosynthesis > CAM/C4 photosynthesis > phosphoenolpyruvate (PEP) carboxylase activity

Genes assigned to this bin (6):
Ma01_g14040 Ma04_g08080 Ma06_g15970 Ma06_g28550 Ma09_g06240 Ma10_g25380
